Pyridoxine 5'-phosphate biosynthesis in Candidatus Venteria ishoeyi

Class: Cofactor biosynthesis. Proteins placed by automatic annotation (unreviewed entries).

Sub-pathway: pyridoxine 5'-phosphate from D-erythrose 4-phosphate
Step 3 of 5: phosphoserine transaminase (EC 2.6.1.52). Genes: serC (MBHS_03113, A0A1H6FAX9)
  O-phospho-L-serine + 2-oxoglutarate = 3-phosphooxypyruvate + L-glutamate [RHEA:14329]
  4-(phosphooxy)-L-threonine + 2-oxoglutarate = (R)-3-hydroxy-2-oxo-4-phosphooxybutanoate + L-glutamate [RHEA:16573]
